One subsystem of Gut microbiome atlas model msp_0966, a genome-scale metabolic model of unclassified Clostridiales 4 (metagenomic species pangenome msp_0966): 10 reactions.
The model file names no subsystems; reactions are grouped by the subsystem or pathway that their identifiers have in BiGG, VMH, KEGG or MetaCyc, so a group may be only a fragment of its pathway.

reaction | equation | compartment | EC | gene rule | PMID
ATP:4-amino-5-hydroxymethyl-2-methylpyrimidine 5-phosphotransferase | ATP + Toxopyrimidine => ADP + 4-Amino-5-phosphomethyl-2-methylpyrimidine | cytosol | 2.7.1.49 | - | -
ATP:4-amino-2-methyl-5-phosphomethylpyrimidine phosphotransferase | ATP + 4-Amino-5-phosphomethyl-2-methylpyrimidine <=> ADP + 4-Amino-2-methyl-5-diphosphomethylpyrimidine | cytosol | 2.7.4.7 | - | -
2-Methyl-4-amino-5-hydroxymethylpyrimidine-diphosphate:4-methyl-5- | H+ + 4-Methyl-5--2-phosphoethyl-thiazole + 4-Amino-2-methyl-5-diphosphomethylpyrimidine <=> PPi + Thiamine phosphate | cytosol | 2.5.1.3 | - | -
thiamin phosphatase, extracellular | H2O + Thiamine phosphate => Phosphate + H+ + Thiamin | cytosol | 3.1.3.-, 3.1.3.2 | - | -
ATP:thiamin pyrophosphotransferase | ATP + Thiamin => AMP + TPP | cytosol | 2.7.6.2 | - | -
Thiamin diphosphate phosphohydrolase | H2O + TPP => Phosphate + H+ + Thiamine phosphate | cytosol | 3.6.1.15 | - | -
ATP:thiamin pyrophosphotransferase | ATP + TPP <=> ADP + Thiamin triphosphate | cytosol | 2.7.4.15, 2.7.6.2 | - | -
ATP:4-methyl-5-(2-hydroxyethyl)-thiazole 2-phosphotransferase | ATP + 4-Methyl-5--2-hydroxyethyl-thiazole => ADP + 4-Methyl-5--2-phosphoethyl-thiazole | cytosol | 2.7.1.50 | - | -
1-Deoxy-D-xylulose-5-phosphate pyruvate-lyase (carboxylating) | Pyruvate + H+ + Glyceraldehyde3-phosphate => CO2 + 1-deoxy-D-xylulose5-phosphate | cytosol | 2.2.1.7 | - | -
L-cysteine:[ThiI] sulfurtransferase | L-Cysteine + C15811 <=> L-Alanine + C15812 | cytosol | 2.8.1.7 | - | -

Subsystem: Thiamine metabolism